(R)-pantothenate biosynthesis in Clostridium vincentii

Class: Cofactor biosynthesis. Proteins placed by automatic annotation (unreviewed entries).

Sub-pathway: (R)-pantoate from 3-methyl-2-oxobutanoate
Step 1 of 2: 3-methyl-2-oxobutanoate hydroxymethyltransferase (EC 2.1.2.11). Genes: panB (CLVI_23920, A0A2T0BCM1)
  (6R)-5,10-methylene-5,6,7,8-tetrahydrofolate + 3-methyl-2-oxobutanoate + H2O = 2-dehydropantoate + (6S)-5,6,7,8-tetrahydrofolate [RHEA:11824]

Sub-pathway: beta-alanine from L-aspartate
Step 1 of 1: aspartate 1-decarboxylase (EC 4.1.1.11). Genes: panD (CLVI_23940, A0A2T0BCE0)
  L-aspartate + H(+) = beta-alanine + CO2 [RHEA:19497]

Sub-pathway: (R)-pantothenate from (R)-pantoate and beta-alanine
Step 1 of 1: pantoate--beta-alanine ligase (AMP-forming) (EC 6.3.2.1). Genes: panC (CLVI_23930, A0A2T0BCE6)
  (R)-pantoate + beta-alanine + ATP = (R)-pantothenate + AMP + diphosphate + H(+) [RHEA:10912]
